# Vesicle trafficking > endocytic trafficking > clathrin-independent machinery > adapter protein (Flotillin)

Organism: Coffea canephora
Source: MapMan bin assignment (PLAZA 5.0)

Genes assigned to this bin (5):
- Cc02_g26720
- Cc11_g02810
- Cc08_g00260
- Cc11_g02790
- Cc00_g03320

Identifier: 22.4.5.1
Parent bin: Vesicle trafficking > endocytic trafficking > clathrin-independent machinery
